IMP biosynthesis via de novo pathway in Gemmobacter caeni

Class: Purine metabolism. Proteins placed by automatic annotation (unreviewed entries).

Sub-pathway: IMP from 5-formamido-1-(5-phospho-D-ribosyl)imidazole-4-carboxamide
Step 1 of 1: IMP cyclohydrolase (EC 3.5.4.10); phosphoribosylaminoimidazolecarboxamide formyltransferase (EC 2.1.2.3). Genes: purH (C8N34_11295, A0A2T6AV36)
  IMP + H2O = 5-formamido-1-(5-phospho-D-ribosyl)imidazole-4-carboxamide [RHEA:18445]
  (6R)-10-formyltetrahydrofolate + 5-amino-1-(5-phospho-beta-D-ribosyl)imidazole-4-carboxamide = 5-formamido-1-(5-phospho-D-ribosyl)imidazole-4-carboxamide + (6S)-5,6,7,8-tetrahydrofolate [RHEA:22192]

Sub-pathway: N(1)-(5-phospho-D-ribosyl)glycinamide from 5-phospho-alpha-D-ribose 1-diphosphate
Step 1 of 2: amidophosphoribosyltransferase (EC 2.4.2.14). Genes: purF (C8N34_11739, A0A2T6ARA6)
  5-phospho-beta-D-ribosylamine + L-glutamate + diphosphate = 5-phospho-alpha-D-ribose 1-diphosphate + L-glutamine + H2O [RHEA:14905]
Step 2 of 2: phosphoribosylamine--glycine ligase (EC 6.3.4.13). Genes: purD (C8N34_104260, A0A2T6B4Y5)
  5-phospho-beta-D-ribosylamine + glycine + ATP = N(1)-(5-phospho-beta-D-ribosyl)glycinamide + ADP + phosphate + H(+) [RHEA:17453]

Sub-pathway: N(2)-formyl-N(1)-(5-phospho-D-ribosyl)glycinamide from N(1)-(5-phospho-D-ribosyl)glycinamide (10-formyl THF route)
Step 1 of 1: phosphoribosylglycinamide formyltransferase 1 (EC 2.1.2.2). Genes: purN (C8N34_108151, A0A2T6AZ12)
  N(1)-(5-phospho-beta-D-ribosyl)glycinamide + (6R)-10-formyltetrahydrofolate = N(2)-formyl-N(1)-(5-phospho-beta-D-ribosyl)glycinamide + (6S)-5,6,7,8-tetrahydrofolate + H(+) [RHEA:15053]

Sub-pathway: 5-amino-1-(5-phospho-D-ribosyl)imidazole from N(2)-formyl-N(1)-(5-phospho-D-ribosyl)glycinamide
Step 1 of 2: phosphoribosylformylglycinamidine synthase (EC 6.3.5.3). Genes: purL (C8N34_109133, A0A2T6AXS9), purS (C8N34_103334, A0A2T6B6Y2)
  N(2)-formyl-N(1)-(5-phospho-beta-D-ribosyl)glycinamide + L-glutamine + ATP + H2O = 2-formamido-N(1)-(5-O-phospho-beta-D-ribosyl)acetamidine + L-glutamate + ADP + phosphate + H(+) [RHEA:17129]
Step 1 of 2: phosphoribosylformylglycinamidine synthase (EC 6.3.5.3); glutaminase (EC 3.5.1.2). Genes: purQ (C8N34_103343, A0A2T6B723)
  N(2)-formyl-N(1)-(5-phospho-beta-D-ribosyl)glycinamide + L-glutamine + ATP + H2O = 2-formamido-N(1)-(5-O-phospho-beta-D-ribosyl)acetamidine + L-glutamate + ADP + phosphate + H(+) [RHEA:17129]
  L-glutamine + H2O = L-glutamate + NH4(+) [RHEA:15889]
Step 2 of 2: phosphoribosylformylglycinamidine cyclo-ligase (EC 6.3.3.1). Genes: purM (C8N34_108152, A0A2T6AZ10)
  2-formamido-N(1)-(5-O-phospho-beta-D-ribosyl)acetamidine + ATP = 5-amino-1-(5-phospho-beta-D-ribosyl)imidazole + ADP + phosphate + H(+) [RHEA:23032]

Sub-pathway: 5-amino-1-(5-phospho-D-ribosyl)imidazole-4-carboxylate from 5-amino-1-(5-phospho-D-ribosyl)imidazole (N5-CAIR route)
Step 1 of 2: 5-(carboxyamino)imidazole ribonucleotide synthase (EC 6.3.4.18). Genes: purK (C8N34_103255, A0A2T6B6U8)
  5-amino-1-(5-phospho-beta-D-ribosyl)imidazole + hydrogencarbonate + ATP = 5-carboxyamino-1-(5-phospho-D-ribosyl)imidazole + ADP + phosphate + 2 H(+) [RHEA:19317]
Step 2 of 2: 5-(carboxyamino)imidazole ribonucleotide mutase (EC 5.4.99.18). Genes: purE (C8N34_103256, A0A2T6B6T3)
  5-carboxyamino-1-(5-phospho-D-ribosyl)imidazole + H(+) = 5-amino-1-(5-phospho-D-ribosyl)imidazole-4-carboxylate [RHEA:13193]

Sub-pathway: 5-amino-1-(5-phospho-D-ribosyl)imidazole-4-carboxamide from 5-amino-1-(5-phospho-D-ribosyl)imidazole-4-carboxylate
Step 1 of 2: phosphoribosylaminoimidazolesuccinocarboxamide synthase (EC 6.3.2.6). Genes: purC (C8N34_10676, A0A2T6B1D9), purC (C8N34_103333, A0A2T6B713)
  5-amino-1-(5-phospho-D-ribosyl)imidazole-4-carboxylate + L-aspartate + ATP = (2S)-2-[5-amino-1-(5-phospho-beta-D-ribosyl)imidazole-4-carboxamido]succinate + ADP + phosphate + 2 H(+) [RHEA:22628]
Step 2 of 2: adenylosuccinate lyase (EC 4.3.2.2). Genes: C8N34_101437 (A0A2T6BBS8)
  N(6)-(1,2-dicarboxyethyl)-AMP = fumarate + AMP [RHEA:16853]
  (2S)-2-[5-amino-1-(5-phospho-beta-D-ribosyl)imidazole-4-carboxamido]succinate = 5-amino-1-(5-phospho-beta-D-ribosyl)imidazole-4-carboxamide + fumarate [RHEA:23920]

Sub-pathway: formate from 10-formyl-5,6,7,8-tetrahydrofolate
Step 1 of 1: formyltetrahydrofolate deformylase (EC 3.5.1.10). Genes: purU (C8N34_10910, A0A2T6AXJ1)
  (6R)-10-formyltetrahydrofolate + H2O = (6S)-5,6,7,8-tetrahydrofolate + formate + H(+) [RHEA:19833]
